Organism: Pseudomonas reinekei. Proteins placed by automatic annotation (unreviewed entries).

Other members. Genes: lspA (BVK86_21785, A0A1H0R9U0)

Pathway: lipoprotein biosynthesis (signal peptide cleavage) (protein modification) in Pseudomonas reinekei.
